# Hedgehog signaling pathway - fly - Mugil cephalus (flathead mullet)
KEGG pathway mcep04341
Organism: Mugil cephalus (flathead mullet) (Eukaryotes > Animals > Fishes > other Teleostei)
Derived from the reference map by orthology, which does not show that the pathway is active here.
Class: Environmental Information Processing > Signal transduction

Hedgehog (Hh) signaling plays essential roles in embryonic development and adult tissue homeostasis. It is first elucidated by genetic studies in Drosophila and the core of the Hh signaling pathway is conserved in evolution. The Hh signaling components include an important complex composed of Cos2, Fu, SuFu and Ci. In the absence of Hh, Ptc inhibits Smo and the complex promotes the formation of the Ci's repressor form CiR. In the presentation of Hh, binding Hh to Ptc relieves Smo repression, which results in Ci's activation and then the increased transcription of Hh target genes in the nucleus.

## Interactions and regulation (reference wiring, genes placed by orthology)
- ptch1 inhibits smo.
- smurf1/smurf2/125003825 [SMURF] activates ptch1.
- stk36 inhibits sufu.
- grk4 group (grk4, grk5l, grk6, 124996282 [GRK4_5_6]) activates smo by phosphorylation.
- prkacaa group (prkacaa, prkacab, prkacba, prkacbb) activates smo by phosphorylation.
- csnk1a1 group (csnk1a1, csnk1g1, csnk1g2b, csnk1e, 125010871 [CSNK1G], 124998461 [CSNK1E]) activates smo by phosphorylation.

## Genes
- gsk3ba (125017729): glycogen synthase kinase-3 beta isoform X1 [K03083; EC 2.7.11.26]
- skp1 (125020944): S-phase kinase-associated protein 1 [K03094]
- 125024463: cullin 1 [K03347]
- fbxw11a (125008658): F-box and WD repeat domain-containing 11-A isoform X1 [K03362]
- rbx1 (124998308): E3 ubiquitin-protein ligase RBX1 [K03868; EC 2.3.2.32]
- 125010292: cullin 3 [K03869]
- cul3b (125013429): cullin 3 [K03869]
- prkacaa (124997569): protein kinase, cAMP-dependent, catalytic, alpha, genome duplicate a isoform X1 [K04345; EC 2.7.11.11]
- prkacab (125003436): cAMP-dependent protein kinase catalytic subunit alpha [K04345; EC 2.7.11.11]
- prkacba (125008931): protein kinase, cAMP-dependent, catalytic, beta a isoform X1 [K04345; EC 2.7.11.11]
- prkacbb (125010535): protein kinase, cAMP-dependent, catalytic, beta b isoform X1 [K04345; EC 2.7.11.11]
- bmp4 (125024060): bone morphogenetic protein 4 [K04662]
- smurf1 (124997987): E3 ubiquitin-protein ligase SMURF1 isoform X1 [K04678; EC 2.3.2.26]
- smurf2 (124998153): E3 ubiquitin-protein ligase SMURF2 [K04678; EC 2.3.2.26]
- 125003825: E3 ubiquitin ligase SMURF1/2 [K04678; EC 2.3.2.26]
- ptch1 (125012392): patched 1 [K06225]
- smo (124999876): smoothened [K06226]
- stk36 (125020754): serine\/threonine-protein kinase 36 isoform X1 [K06228; EC 2.7.11.1]
- sufu (125019092): suppressor of fused homolog isoform X1 [K06229]
- 124996282: G protein-coupled receptor kinase [K08291; EC 2.7.11.16]
- grk4 (125003763): G protein-coupled receptor kinase [K08291; EC 2.7.11.16]
- grk5l (125011882): G protein-coupled receptor kinase [K08291; EC 2.7.11.16]
- grk6 (125020988): G protein-coupled receptor kinase [K08291; EC 2.7.11.16]
- csnk1a1 (125007768): casein kinase I isoform X1 [K08957; EC 2.7.11.1]
- csnk1g1 (125005383): casein kinase 1, gamma [K08958; EC 2.7.11.1]
- csnk1g2b (125009301): casein kinase 1, gamma [K08958; EC 2.7.11.1]
- 125010871: casein kinase 1, gamma [K08958; EC 2.7.11.1]
- 124998461: casein kinase I [K08960; EC 2.7.11.1]
- csnk1e (125022869): casein kinase I isoform X1 [K08960; EC 2.7.11.1]
- en2a (124995834): homeobox protein engrailed-2a [K09319]
- 125001259: homeobox protein engrailed-1-B-like isoform X1 [K09319]
- en2b (125010179): homeobox protein engrailed-2b [K09319]
- 125017705: homeobox protein engrailed-1-like isoform X1 [K09319]
- hhat (125018317): protein-cysteine N-palmitoyltransferase HHAT [K24678; EC 2.3.1.-]
- disp1 (124999334): protein dispatched 1 [K24680]
